# Plaat3
Organism: Mus musculus (translated from human by orthology)
Evidence: text mining, prediction, high-throughput screens or automatic expansion of pathway diagrams; not curated as such by hand
Identifier: Q8R3U1
Protein name: Phospholipase A and acyltransferase 3

Text-mined or predicted regulation:
- Irf1 (Interferon regulatory factor 1) induces transcription of Plaat3 [GEREDB; PMID 11973642]
- Sp1 induces transcription of Plaat3 [ExTRI; PMID 12054540]
- Sp3 (Transcription factor Sp3) induces transcription of Plaat3 [ExTRI; PMID 12054540]
- Tp53 (Cellular tumor antigen p53) induces transcription of Plaat3 [ExTRI; PMID 25024203]
- Transcription factors without a cited paper, each regulates transcription of Plaat3: Bhlhe22 [ReMap, DoRothEA confidence D]; Cebpa [ARACNe-GTEx, PAZAR, DoRothEA confidence D]; Ctcf, Ets1, Fos, Foxa1, Hnf4a, Runx1, Sox2, Tfap2c, Znf263 [PAZAR, DoRothEA confidence D]; Esr1, Stat1, Tal1 [HOCOMOCO, PAZAR, DoRothEA confidence C]